1-deoxy-D-xylulose 5-phosphate biosynthesis in Thalassospira lohafexi

Class: Metabolic intermediate biosynthesis. Proteins placed by automatic annotation (unreviewed entries).

Sub-pathway: 1-deoxy-D-xylulose 5-phosphate from D-glyceraldehyde 3-phosphate and pyruvate
Step 1 of 1: 1-deoxy-D-xylulose-5-phosphate synthase (EC 2.2.1.7). Genes: dxs (COO92_15515, A0A2N3L3I0)
  D-glyceraldehyde 3-phosphate + pyruvate + H(+) = 1-deoxy-D-xylulose 5-phosphate + CO2 [RHEA:12605]
